Methylglyoxal degradation in Pangasianodon hypophthalmus

Class: Secondary metabolite metabolism. Proteins placed by automatic annotation (unreviewed entries).

Sub-pathway: (R)-lactate from methylglyoxal
Step 1 of 2: lactoylglutathione lyase (EC 4.4.1.5). Genes: PHYPO_G00183030 (A0A5N5PR06)
  (R)-S-lactoylglutathione = methylglyoxal + glutathione [RHEA:19069]
